Organism: Trypanosoma brucei brucei TREU927. Proteins placed by automatic annotation (unreviewed entries).

Other members. Genes: Tb08.12O16.190 (Q57YG7)

Pathway: protein lipoylation via exogenous pathway (protein modification) in Trypanosoma brucei brucei TREU927.
